Vasopressin regulates renal water homeostasis via Aquaporins

Organism: Gallus gallus
Source: Reactome R-GGA-432040; GO: renal water homeostasis (GO:0003091)

Inferred computationally, by protein orthology, from the curated human pathway; names of forms and residue numbers follow that pathway's proteins.

PMID: 19096775, 15924268, 17222168, 11773613, 18566824

Part of: Aquaporin-mediated transport

Steps in order:

Reaction 1: cAMP binds PKA tetramer
Reaction: 4 cAMP + PKA tetramer -> PKA tetramer:4xcAMP
Takes place in: cytosol
Where:
  cAMP = 3',5'-cyclic AMP(1-)
  PKA tetramer = complex of 2 PKA regulatory subunit, 2 PRKACB
  PKA regulatory subunit = any of PRKAR1A, PRKAR1B, PRKAR2A, PRKAR2B
  PKA tetramer:4xcAMP = complex of 4 cAMP, PKA tetramer
PMID: 16407073
Follows, from another pathway: Adenylate cyclase produces cAMP (in PKA activation)
Followed by: step 2

Reaction 2: cAMP induces dissociation of inactive PKA tetramers
Reaction: PKA tetramer:4xcAMP -> 2 PRKACB + cAMP:PKA regulatory subunit
Takes place in: cytosol
Catalyst: PKA tetramer:4xcAMP, cAMP binding (active unit: PKA regulatory subunit)
Where:
  cAMP:PKA regulatory subunit = complex of 4 cAMP, 2 PKA regulatory subunit
PMID: 16407073
Followed by: step 3

Reaction 3: Phosphorylation of Aquaporin-2 by Protein Kinase A (PKA)
Reaction: 4 ATP [cytosol] + AQP2 tetramer [transport vesicle membrane] -> 4 ADP [cytosol] + p-S256-AQP2 tetramer [transport vesicle membrane]
Catalyst: PRKACB [cytosol], cAMP-dependent protein kinase activity (active unit: PRKACB) (EC 2.7.11.11)
Where:
  AQP2 tetramer = complex of 4 AQP2
  p-S256-AQP2 tetramer = complex of 4 phospho-AQP2
  phospho-AQP2: with O-phospho-L-serine at 256
PMID: 9227644, 12194985
Followed by: step 4

Reaction 4: Translocation of Aquaporin-2 from intracellular vesicles to the apical plasma membrane
Reaction: p-S256-AQP2 tetramer [transport vesicle membrane] -> p-S256-AQP2 tetramer [plasma membrane]
Catalyst: MYO5B:RABFIP2:RAB11A [cytoplasmic vesicle membrane], microfilament motor activity (active unit: MYO5B) (EC 5.6.1.8)
Where:
  MYO5B:RABFIP2:RAB11A = complex of MYO5B, GGC-RAB11A:GTP, RAB11FIP2
  GGC-RAB11A:GTP = complex of GGC-RAB11A, GTP
  GGC-RAB11A: with S-geranylgeranyl-L-cysteine at 212, S-geranylgeranyl-L-cysteine at 213
PMID: 9227644, 8683474, 17156409, 16120822, 11076974, 12194985
Followed by: step 7

Reaction 5: Aquaporin-1 passively transports water into cell
Reaction: H2O [extracellular region] -> H2O [cytosol]
Catalyst: AQP1 tetramer [plasma membrane], water channel activity (active unit: AQP1)
Where:
  AQP1 tetramer = complex of 4 AQP1
PMID: 14701836, 16407156, 7678419, 19574955, 12801959, 1510932, 11034202, 14592814, 18202181, 3049610, 9829975, 14514735, 1373524
Followed by: step 6

Reaction 6: Aquaporin-1 passively transports water out of cell
Reaction: H2O [cytosol] -> H2O [extracellular region]
Catalyst: AQP1 tetramer [plasma membrane], water channel activity (active unit: AQP1)
PMID: 14701836, 14592814, 7678419, 18202181, 12801959, 3049610, 1510932, 9829975, 11034202, 14514735, 1373524
Followed by: step 7

Reaction 7: p-S256-Aquaporin-2 passively transports water into cell
Reaction: H2O [extracellular region] -> H2O [cytosol]
Catalyst: p-S256-AQP2 tetramer [plasma membrane], water channel activity (active unit: phospho-AQP2)
PMID: 11076974, 19144687, 7535000, 9829975, 15703994, 7510718, 8140421
Followed by: step 8, step 9

Reaction 8: Aquaporin-4 passively transports water out of cell
Reaction: H2O [cytosol] -> H2O [extracellular region]
Catalyst: AQP4 tetramer [plasma membrane], water channel activity (active unit: AQP4)
Where:
  AQP4 tetramer = complex of 4 AQP4
PMID: 18511455, 8855281, 19170255, 19383790, 17178220, 14514735

Reaction 9: Aquaporin-3 passively transports water out of cell
Reaction: H2O [cytosol] -> H2O [extracellular region]
Catalyst: AQP3 tetramer [plasma membrane], water channel activity (active unit: AQP3)
Where:
  AQP3 tetramer = complex of 4 AQP3
PMID: 7526388, 7503232, 9374639, 18678926, 7538665, 9374640, 9369468, 15703994, 8063828

Genes (12): AQP1, AQP2, AQP3, AQP4, MYO5B, PRKACB, PRKAR1A, PRKAR1B, PRKAR2A, PRKAR2B, RAB11A, RAB11FIP2